Polypeptide chain elongation in Ligilactobacillus apodemi DSM 16634 = JCM 16172

Class: Protein biosynthesis. Proteins placed by automatic annotation (unreviewed entries).

Other members. Genes: efp (FC32_GL001025, A0A0R1TU41)
